# Ascorbate and aldarate metabolism - Paracoccus versutus
KEGG pathway pver00053
Organism: Paracoccus versutus (Prokaryotes > Bacteria > Alphaproteobacteria > Paracoccus)
The steps and any description are KEGG's general ones. This genome's genes are matched to them by orthology.
Class: Metabolism > Carbohydrate metabolism

## UDP-GlcA/GalA biosynthesis, UDP-Glc => UDP-GlcA => UDP-GalA (module M00999, complete in this genome)
Step 1: UDP-glucose => UDP-glucuronate. UDP-glucose + H2O + 2 NAD+ <=> UDP-glucuronate + 2 NADH + 2 H+ (R00286, EC 1.1.1.22). Catalysed by UDPglucose 6-dehydrogenase: E3U25_03675.
Step 2: UDP-glucuronate <=> UDP-D-galacturonate (R01385, EC 5.1.3.6). Catalysed by UDP-glucuronate 4-epimerase: E3U25_03670.

## Further reactions
  L-Gulonate <=> L-Gulono-1,4-lactone. L-Gulono-1,4-lactone + H2O <=> L-Gulonate (R02933, EC 3.1.1.17). Catalysed by gluconolactonase: E3U25_00575.
  D-Glucuronolactone <=> D-Glucarate. D-Glucuronolactone + NAD+ + 2 H2O <=> D-Glucarate + NADH + H+ (R02957, EC 1.2.1.3). Catalysed by aldehyde dehydrogenase (NAD+): E3U25_00605, E3U25_03370, E3U25_03875, E3U25_05970, E3U25_08725, E3U25_12470, E3U25_12670, E3U25_12680, E3U25_12710, E3U25_19460, E3U25_20410.
  2,5-Dioxopentanoate <=> 2-Oxoglutarate. 2,5-Dioxopentanoate + NADP+ + H2O <=> 2-Oxoglutarate + NADPH + H+ (R00264, EC 1.2.1.26, 1.2.1.3). Catalysed by aldehyde dehydrogenase (NAD+): E3U25_00605, E3U25_03370, E3U25_03875, E3U25_05970, E3U25_08725, E3U25_12470, E3U25_12670, E3U25_12680, E3U25_12710, E3U25_19460, E3U25_20410; 2,5-dioxopentanoate dehydrogenase: E3U25_11075.
  L-Arabinonate <=> 2-Dehydro-3-deoxy-L-arabinonate. L-Arabinonate <=> 2-Dehydro-3-deoxy-L-arabinonate + H2O (R02522, EC 4.2.1.25). Catalysed by L-arabonate dehydrase: E3U25_07930.

## Modules complete in this genome
  UDP-GlcA/GalA biosynthesis, UDP-Glc => UDP-GlcA => UDP-GalA (M00999)
